EMBL GEMs Listeria monocytogenes EGD e: Nucleotide Salvage Pathway
Organism: Listeria monocytogenes EGD e
84 reactions and 48 genes.
The model file names no subsystems; reactions are grouped by the subsystem or pathway that their identifiers have in BiGG, VMH, KEGG or MetaCyc, so a group may be only a fragment of its pathway.

1. Adenylate kinase (ADK1), EC 2.7.4.3
   AMP + ATP <=> 2 ADP  (cytosol)
   Genes: NP_466134.1

2. Adenylate cyclase (ADNCYC), EC 4.6.1.1
   ATP => CAMP + Diphosphate  (cytosol)
   Genes: NP_463939.1

3. 3',5'-cyclic-nucleotide phosphodiesterase (PDE1), EC 3.1.4.53
   CAMP + H2O => AMP + H+  (cytosol)
   Genes: NP_465438.1

4. ADPribose diphosphatase (ADPRDP), EC 3.6.1.13
   ADPribose + H2O => AMP + 2 H+ + Alpha-D-Ribose 5-phosphate  (cytosol)
   Genes: NP_464015.1 or NP_465194.1 or NP_465489.1

5. Cytidylate kinase (CMP) (CYTK1), EC 2.7.4.25
   ATP + CMP <=> ADP + CDP  (cytosol)
   Genes: NP_465463.1

6. Nucleoside-diphosphate kinase (ATP:CDP) (NDPK3), EC 2.7.4.6
   ATP + CDP <=> ADP + CTP  (cytosol)
   Genes: NP_465453.1

7. Nucleoside-triphosphatase (CTP) (NTP5), EC 3.6.1.5
   CTP + H2O => CDP + H+ + Phosphate  (cytosol)
   Genes: NP_465344.1

8. Ribonucleoside-diphosphate reductase (CDP) (RNDR3), EC 1.17.4.1
   CDP + Reduced thioredoxin => DCDP + H2O + Oxidized thioredoxin  (cytosol)
   Genes: NP_464758.1 or (NP_465678.1 and NP_465679.1)

9. Cytidylate kinase (dCMP) (CYTK2), EC 2.7.4.25
   ATP + DCMP <=> ADP + DCDP  (cytosol)
   Genes: NP_465463.1

10. Nucleoside-diphosphate kinase (ATP:dCDP) (NDPK7), EC 2.7.4.6
   ATP + DCDP <=> ADP + DCTP  (cytosol)
   Genes: NP_465453.1

11. Nucleoside triphosphate pyrophosphorylase (dctp) (NTPP3), EC 3.6.1.65
   DCTP + H2O => DCMP + H+ + Diphosphate  (cytosol)
   Genes: NP_465146.1

12. 5'-nucleotidase (dCMP) (NTD3), EC 3.1.3.89
   DCMP + H2O => Deoxycytidine + Phosphate  (cytosol)
   Genes: NP_465926.1

13. Deoxycytidine deaminase (DCYTD), EC 3.5.4.5
   Deoxycytidine + H+ + H2O => Deoxyuridine + Ammonium  (cytosol)
   Genes: NP_464988.1

14. Deoxyuridine kinase (ATP:Deoxyuridine) (DURIK1), EC 2.7.1.21
   ATP + Deoxyuridine => ADP + DUMP + H+  (cytosol)
   Genes: NP_466067.1

15. 5'-nucleotidase (dUMP) (NTD1), EC 3.1.3.89
   DUMP + H2O => Deoxyuridine + Phosphate  (cytosol)
   Genes: NP_464162.1 or NP_465926.1

16. Deoxyuridine phosphorylase (DURIPP), EC 2.4.2.4
   Deoxyuridine + Phosphate <=> 2-Deoxy-D-ribose 1-phosphate + Uracil  (cytosol)
   Genes: NP_465517.1

17. Purine-nucleoside phosphorylase (Deoxyadenosine) (PUNP2), EC 2.4.2.1
   Deoxyadenosine + Phosphate <=> 2-Deoxy-D-ribose 1-phosphate + Adenine  (cytosol)
   Genes: NP_465381.1 or NP_465477.1

18. Purine-nucleoside phosphorylase (Deoxyguanosine) (PUNP4), EC 2.4.2.4
   Deoxyguanosine + Phosphate <=> 2-Deoxy-D-ribose 1-phosphate + Guanine  (cytosol)
   Genes: NP_465381.1 or NP_465477.1

19. Purine-nucleoside phosphorylase (Deoxyinosine) (PUNP6), EC 2.4.2.4
   Deoxyinosine + Phosphate <=> 2-Deoxy-D-ribose 1-phosphate + Hypoxanthine  (cytosol)
   Genes: NP_465381.1 or NP_465477.1

20. Thymidine phosphorylase (TMDPP), EC 2.4.2.4
   Phosphate + Thymidine <=> 2-Deoxy-D-ribose 1-phosphate + Thymine  (cytosol)
   Genes: NP_465517.1

21. Hypoxanthine phosphoribosyltransferase (Hypoxanthine) (HXPRT), EC 2.4.2.8
   Hypoxanthine + 5-Phospho-alpha-D-ribose 1-diphosphate => IMP + Diphosphate  (cytosol)
   Genes: NP_463750.1

22. Purine-nucleoside phosphorylase (Inosine) (PUNP5), EC 2.4.2.15
   Inosine + Phosphate <=> Hypoxanthine + Alpha-D-Ribose 1-phosphate  (cytosol)
   Genes: NP_465381.1 or NP_465477.1

23. Purine-nucleoside phosphorylase (Adenosine) (PUNP1), EC 2.4.2.1
   Adenosine + Phosphate <=> Adenine + Alpha-D-Ribose 1-phosphate  (cytosol)
   Genes: NP_465381.1 or NP_465477.1

24. Adenine deaminase (ADD), EC 3.5.4.2
   Adenine + H+ + H2O => Hypoxanthine + Ammonium  (cytosol)
   Genes: NP_465267.1

25. Adenine phosphoribosyltransferase (ADPT), EC 2.4.2.8
   Adenine + 5-Phospho-alpha-D-ribose 1-diphosphate => AMP + Diphosphate  (cytosol)
   Genes: NP_465049.1

26. Purine-nucleoside phosphorylase (Guanosine) (PUNP3), EC 2.4.2.15
   Guanosine + Phosphate <=> Guanine + Alpha-D-Ribose 1-phosphate  (cytosol)
   Genes: NP_465381.1 or NP_465477.1

27. Guanine phosphoribosyltransferase (GUAPRT), EC 2.4.2.8
   Guanine + 5-Phospho-alpha-D-ribose 1-diphosphate => GMP + Diphosphate  (cytosol)
   Genes: NP_463750.1 or NP_465049.1

28. Guanylate kinase (GMP:ATP) (GK1), EC 2.7.4.8
   ATP + GMP <=> ADP + GDP  (cytosol)
   Genes: NP_465352.1

29. 5'-nucleotidase (GMP) (NTD9), EC 3.1.3.5
   GMP + H2O => Guanosine + Phosphate  (cytosol)
   Genes: NP_465926.1

30. Purine-nucleoside phosphorylase (Xanthosine) (PUNP7), EC 2.4.2.1
   Phosphate + Xanthosine <=> Alpha-D-Ribose 1-phosphate + Xanthine  (cytosol)
   Genes: NP_465381.1 or NP_465477.1

31. Pyrimidine-nucleoside phosphorylase (uracil) (PYNP2r), EC 2.4.2.3
   Phosphate + Uridine <=> Alpha-D-Ribose 1-phosphate + Uracil  (cytosol)
   Genes: NP_465517.1

32. Dihydrouracil dehydrogenase (NAD) (DURADx), EC 1.3.1.1
   5,6-dihydrouracil + NAD+ <=> H+ + NADH + Uracil  (cytosol)

33. Uracil phosphoribosyltransferase (UPPRT), EC 2.4.2.9
   5-Phospho-alpha-D-ribose 1-diphosphate + Uracil => Diphosphate + UMP  (cytosol)
   Genes: NP_465365.1 or NP_466061.1

34. 5'-nucleotidase (UMP) (NTD2), EC 3.1.3.5
   H2O + UMP => Phosphate + Uridine  (cytosol)
   Genes: NP_464162.1 or NP_465926.1

35. Uridine kinase  ATPUridine (URIK1), EC 2.7.1.48
   ATP + Uridine => ADP + H+ + UMP  (cytosol)
   Genes: NP_465022.1

36. UMP kinase (UMPK), EC 2.7.4.4
   ATP + UMP <=> ADP + UDP  (cytosol)
   Genes: NP_464838.1 or NP_465463.1

37. Uridine kinase (GTP:Uridine) (URIK2), EC 2.7.1.48
   GTP + Uridine => GDP + H+ + UMP  (cytosol)
   Genes: NP_465022.1

38. Xanthine phosphoribosyltransferase (XPPT), EC 2.4.2.8
   5-Phospho-alpha-D-ribose 1-diphosphate + Xanthine => Diphosphate + Xanthosine 5'-phosphate  (cytosol)
   Genes: NP_463723.1 or NP_465409.1

39. 5'-nucleotidase (XMP) (NTD10), EC 3.1.3.5
   H2O + Xanthosine 5'-phosphate => Phosphate + Xanthosine  (cytosol)
   Genes: NP_465926.1

40. Thymidylate synthase (TMDS), EC 2.1.1.45
   DUMP + 5,10-Methylenetetrahydrofolate => 7,8-Dihydrofolate + DTMP  (cytosol)
   Genes: NP_464017.1 or NP_465399.1

41. DTMP kinase (DTMPK), EC 2.7.4.9
   ATP + DTMP <=> ADP + DTDP  (cytosol)
   Genes: NP_466215.1

42. Nucleoside-diphosphate kinase (ATP:dTDP) (NDPK4), EC 2.7.4.6
   ATP + DTDP <=> ADP + DTTP  (cytosol)
   Genes: NP_465453.1

43. 5'-nucleotidase (dTMP) (NTD5), EC 3.1.3.89
   DTMP + H2O => Phosphate + Thymidine  (cytosol)
   Genes: NP_464162.1 or NP_465926.1

44. Thymidine kinase (ATP:thymidine) (TMDK1), EC 2.7.1.21
   ATP + Thymidine => ADP + DTMP + H+  (cytosol)
   Genes: NP_466067.1

45. Uridylate kinase (dUMP) (URIDK2r), EC 2.7.4.9
   ATP + DUMP <=> ADP + DUDP  (cytosol)
   Genes: NP_464838.1 or NP_465463.1 or NP_466215.1

46. Nucleoside-diphosphate kinase (ATP:dUDP) (NDPK6), EC 2.7.4.6
   ATP + DUDP <=> ADP + DUTP  (cytosol)
   Genes: NP_465453.1

47. DUTP diphosphatase (DUTPDP), EC 3.6.1.23
   DUTP + H2O => DUMP + H+ + Diphosphate  (cytosol)
   Genes: NP_465216.1

48. Nucleoside triphosphate pyrophosphorylase (ctp) (NTPP4), EC 3.6.1.8
   CTP + H2O => CMP + H+ + Diphosphate  (cytosol)
   Genes: NP_465146.1

49. Ribonucleoside triphosphate reductase  CTP (RNTR3), EC 1.17.4.2
   CTP + Reduced thioredoxin => DCTP + H2O + Oxidized thioredoxin  (cytosol)
   Genes: NP_463810.1 or NP_465676.1

50. Deoxyadenylate kinase (DADK), EC 2.7.4.3
   ATP + DAMP <=> ADP + DADP  (cytosol)
   Genes: NP_465429.1 or NP_466134.1

51. Nucleoside-diphosphate kinase (ATP:dADP) (NDPK8), EC 2.7.4.6
   ATP + DADP <=> ADP + DATP  (cytosol)
   Genes: NP_465453.1

52. DATP amine hydrolysis (spontaneous) (DATPHs)
   DATP + H+ + H2O => DITP + Ammonium  (cytosol)
   Genes: none (spontaneous)

53. Nucleoside triphosphate pyrophosphorylase (ditp) (NTPP10), EC 3.6.1.66
   DITP + H2O => DIMP + H+ + Diphosphate  (cytosol)
   Genes: NP_464764.1

54. 5'-nucleotidase (dIMP) (NTD12)
   DIMP + H2O => Deoxyinosine + Phosphate  (cytosol)

55. Diguanylate cyclase (DGUNC)
   2 GTP => 2 Diphosphate + Cyclic diguanosine monophosphate  (cytosol)
   Genes: NP_463664.1 or NP_465266.1 or NP_465435.1 or NP_465438.1 or NP_465534.1 or NP_465698.1 or NP_465945.1

56. GTP amine hydrolysis (spontaneous) (GTPHs)
   GTP + H+ + H2O => Ammonium + XTP  (cytosol)
   Genes: none (spontaneous)

57. Nucleoside triphosphate pyrophosphorylase (xtp) (NTPP11), EC 3.6.1.66
   H2O + XTP => H+ + Diphosphate + Xanthosine 5'-phosphate  (cytosol)
   Genes: NP_464764.1

58. Linear diguanylate phosphodiesterase (LDGUNPD)
   H2O + 5-Phosphoguanylyl(3->5)guanosine => 2 GMP + H+  (cytosol)

59. Nucleoside-diphosphate kinase (ATP:GDP) (NDPK1), EC 2.7.4.6
   ATP + GDP <=> ADP + GTP  (cytosol)
   Genes: NP_465453.1

60. Nucleoside-diphosphate kinase (ATP:UDP) (NDPK2), EC 2.7.4.6
   ATP + UDP <=> ADP + UTP  (cytosol)
   Genes: NP_465453.1

61. Ribonucleoside triphosphate reductase  UTP (RNTR4), EC 1.17.4.2
   Reduced thioredoxin + UTP => DUTP + H2O + Oxidized thioredoxin  (cytosol)
   Genes: NP_463810.1 or NP_465676.1

62. Nicotinate-nucleotide adenylyltransferase (NNATr), EC 2.7.7.18
   ATP + H+ + Nicotinate D-ribonucleotide <=> Deamino-NAD+ + Diphosphate  (cytosol)
   Genes: NP_465013.1

63. 5'-nucleotidase (UMP) (NTD2pp), EC 3.1.3.5
   H2O + UMP => Phosphate + Uridine  (periplasm)
   Genes: NP_463663.1

64. 5'-nucleotidase (CMP) (NTD4), EC 3.1.3.91
   CMP + H2O => Cytidine + Phosphate  (cytosol)
   Genes: NP_465926.1

65. Cytidine deaminase (CYTD), EC 3.5.4.5
   Cytidine + H+ + H2O => Ammonium + Uridine  (cytosol)
   Genes: NP_464988.1

66. ATP:cytidine 5'-phosphotransferase (CYTDK1), EC 2.7.1.48
   ATP + Cytidine => ADP + CMP + H+  (cytosol)
   Genes: NP_465022.1

67. Cytidine kinase (GTP) (CYTDK2), EC 2.7.1.48
   Cytidine + GTP => CMP + GDP + H+  (cytosol)
   Genes: NP_465022.1

68. 5'-nucleotidase (dAMP) (NTD6), EC 3.1.3.89
   DAMP + H2O => Deoxyadenosine + Phosphate  (cytosol)
   Genes: NP_465926.1

69. 5'-nucleotidase (AMP) (NTD7), EC 3.1.3.5
   AMP + H2O => Adenosine + Phosphate  (cytosol)
   Genes: NP_465926.1

70. Adenosine kinase (ADNK1), EC 2.7.1.74
   Adenosine + ATP => ADP + AMP + H+  (cytosol)
   Genes: NP_465230.1

71. Nucleoside-triphosphatase (ITP) (NTP10), EC 3.6.1.5
   H2O + ITP => H+ + IDP + Phosphate  (cytosol)
   Genes: NP_465344.1

72. Nucleoside-triphosphatase (GTP) (NTP3), EC 3.6.5.6
   GTP + H2O => GDP + H+ + Phosphate  (cytosol)
   Genes: NP_465344.1

73. Nucleoside triphosphate pyrophosphorylase (gtp) (NTPP2), EC 3.6.1.8
   GTP + H2O => GMP + H+ + Diphosphate  (cytosol)
   Genes: NP_465146.1 or NP_465194.1

74. Nucleoside triphosphate tripolyhydrolase (NTPTP2)
   GTP + H2O => Guanosine + Inorganic triphosphate  (cytosol)
   Genes: NP_466179.1

75. Ribonucleoside-diphosphate reductase (ADP) (RNDR1), EC 1.17.4.1
   ADP + Reduced thioredoxin => DADP + H2O + Oxidized thioredoxin  (cytosol)
   Genes: NP_464758.1 or (NP_465678.1 and NP_465679.1)

76. Ribonucleoside-diphosphate reductase (GDP) (RNDR2), EC 1.17.4.1
   GDP + Reduced thioredoxin => DGDP + H2O + Oxidized thioredoxin  (cytosol)
   Genes: NP_464758.1 or (NP_465678.1 and NP_465679.1)

77. Deoxyguanylate kinase (dGMP:ATP) (DGK1), EC 2.7.4.8
   ATP + DGMP <=> ADP + DGDP  (cytosol)
   Genes: NP_465352.1

78. Nucleoside-diphosphate kinase (ATP:dGDP) (NDPK5), EC 2.7.4.6
   ATP + DGDP <=> ADP + DGTP  (cytosol)
   Genes: NP_465453.1

79. Nucleoside triphosphate pyrophosphorylase (dgtp) (NTPP1), EC 3.6.1.19
   DGTP + H2O => DGMP + H+ + Diphosphate  (cytosol)
   Genes: NP_465146.1 or NP_465194.1

80. 5'-nucleotidase (dGMP) (NTD8), EC 3.1.3.89
   DGMP + H2O => Deoxyguanosine + Phosphate  (cytosol)
   Genes: NP_465926.1

81. Nucleoside triphosphate tripolyhydrolase (NTPTP1), EC 3.1.5.1
   DGTP + H2O => Deoxyguanosine + Inorganic triphosphate  (cytosol)
   Genes: NP_466179.1

82. Ribonucleoside-diphosphate reductase (UDP) (RNDR4), EC 1.17.4.1
   Reduced thioredoxin + UDP => DUDP + H2O + Oxidized thioredoxin  (cytosol)
   Genes: NP_464758.1 or (NP_465678.1 and NP_465679.1)

83. Ribonucleoside triphosphate reductase  ATP (RNTR1), EC 1.17.4.2
   ATP + Reduced thioredoxin => DATP + H2O + Oxidized thioredoxin  (cytosol)
   Genes: NP_463810.1 or NP_465676.1

84. Ribonucleoside triphosphate reductase  GTP (RNTR2), EC 1.17.4.2
   GTP + Reduced thioredoxin => DGTP + H2O + Oxidized thioredoxin  (cytosol)
   Genes: NP_463810.1 or NP_465676.1

Genes: NP_465267.1, NP_466134.1, NP_463939.1, NP_465230.1, NP_464015.1, NP_465194.1, NP_465489.1, NP_465049.1, NP_464988.1, NP_465022.1, NP_465463.1, NP_465429.1, NP_465352.1, NP_463664.1, NP_465266.1, NP_465435.1, NP_465438.1, NP_465534.1, NP_465698.1, NP_465945.1, NP_466215.1, NP_466067.1, NP_465517.1, NP_465216.1, NP_463750.1, NP_465453.1, NP_465013.1, NP_464162.1, NP_465926.1, NP_463663.1, NP_465344.1, NP_465146.1, NP_464764.1, NP_466179.1, NP_465381.1, NP_465477.1, NP_464758.1, NP_465678.1, NP_465679.1, NP_463810.1, NP_465676.1, NP_464017.1, NP_465399.1, NP_464838.1, NP_465365.1, NP_466061.1, NP_463723.1, NP_465409.1